MapMan bin: RNA biosynthesis > RNA polymerase II-dependent transcription > transcription initiation > TATA box-binding protein (TBP) regulation
Species: Cardamine hirsuta
Database: MapMan bin assignment (PLAZA 5.0)
Identifier: 15.3.3.6
Parent bin: RNA biosynthesis > RNA polymerase II-dependent transcription > transcription initiation
Child terms with annotated genes: RNA biosynthesis > RNA polymerase II-dependent transcription > transcription initiation > TATA box-binding protein (TBP) regulation > NC2 regulator heterodimer (5); RNA biosynthesis > RNA polymerase II-dependent transcription > transcription initiation > TATA box-binding protein (TBP) regulation > TBP-associated factor (MOT1) (1)

RNA biosynthesis > RNA polymerase II-dependent transcription > transcription initiation > TATA box-binding protein (TBP) regulation > NC2 regulator heterodimer (5):
CARHR204990, CARHR193420, CARHR206090, CARHR086980, CARHR190440

RNA biosynthesis > RNA polymerase II-dependent transcription > transcription initiation > TATA box-binding protein (TBP) regulation > TBP-associated factor (MOT1) (1):
CARHR164210
